Ldlrad2
Organism: Rattus norvegicus (translated from human by orthology)
Evidence: text mining, prediction, high-throughput screens or automatic expansion of pathway diagrams; not curated as such by hand
Identifier: D4A2E6

Text-mined or predicted regulation:
Transcription factors without a cited paper, each regulates transcription of Ldlrad2: A0A8I5ZMQ8, Egr1, Fos [PAZAR, DoRothEA confidence D]